FAD biosynthesis in Peromyscus maniculatus bairdii

Class: Cofactor biosynthesis. Proteins placed by automatic annotation (unreviewed entries).

Sub-pathway: FAD from FMN
Step 1 of 1: FAD synthase (EC 2.7.7.2). Genes: ENSPEMG00000001199.2 (A0A8C8VRT5)
  FMN + ATP + H(+) = FAD + diphosphate [RHEA:17237]
